glycine degradation

Organism: Arabidopsis lyrata
Source: AlyrataCyc enzyme list, placed on PMN pathways by enzyme name (computationally predicted pathway/genome database)

Identifier: PWY0-1608
Pathway class: Glycine Degradation
Evidence in the reference record: experimental

Reaction steps:
1. glycine + a tetrahydrofolate + NAD+ => a 5,10-methylenetetrahydrofolate + ammonium + CO2 + NADH (EC 1.4.1.27; GCVMULTI-RXN)
   enzyme: gcv system, encoded by AL4G31130
2. glycine + a 5,10-methylenetetrahydrofolate + H2O <=> L-serine + a tetrahydrofolate (EC 2.1.2.1; GLYOHMETRANS-RXN)
   enzyme: 5,10-methylenetetrahydrofolate:glycine hydroxymethyltransferase, encoded by AL7G19290, AL7G12710, AL7G42610, AL7G42580, AL6G38650, AL1G51010, AL1G53200, AL1G35430
3. L-serine => pyruvate + ammonium (EC 4.3.1.17; 4.3.1.17-RXN)
   enzyme: L-serine deaminase, encoded by AL6G46210

Genes (10): AL4G31130, AL7G19290, AL7G12710, AL7G42610, AL7G42580, AL6G38650, AL1G51010, AL1G53200, AL1G35430, AL6G46210
